Target: Kyat3
Organism: Mus musculus (translated from human by orthology)
Evidence: text mining, prediction, high-throughput screens or automatic expansion of pathway diagrams; not curated as such by hand
Identifier: Q71RI9
Protein name: Kynurenine--oxoglutarate transaminase 3

Text-mined or predicted regulation:
1. Transcription factors without a cited paper, each regulates transcription of Kyat3: Cebpa, Ctcf, Egr1, Gata3, Hnf4a, Mitf [PAZAR, DoRothEA confidence D]; Fos [HOCOMOCO, PAZAR, DoRothEA confidence C]; Nfya [ReMap, DoRothEA confidence D]